Organism: Glacieibacterium arshaanense. Proteins placed by automatic annotation (unreviewed entries).

Sub-pathway: protoheme from protoporphyrin-IX
Step 1 of 1: protoporphyrin ferrochelatase (EC 4.98.1.1); coproporphyrin ferrochelatase (EC 4.99.1.9). Genes: hemH (EUV02_10530, A0A4Y9END4)
  heme b + 2 H(+) = protoporphyrin IX + Fe(2+) [RHEA:22584]
  Fe-coproporphyrin III + 2 H(+) = coproporphyrin III + Fe(2+) [RHEA:49572]

Pathway: protoheme biosynthesis (porphyrin-containing compound metabolism) in Glacieibacterium arshaanense.
